# Fructose and mannose metabolism - Amycolatopsis mediterranei S699
KEGG pathway amn00051
Organism: Amycolatopsis mediterranei S699 (Prokaryotes > Bacteria > Actinomycetota > Amycolatopsis)
The steps and any description are KEGG's general ones. This genome's genes are matched to them by orthology.
Class: Metabolism > Carbohydrate metabolism

[GDP-Man biosynthesis, Fru-6P => GDP-Man (module M01000, complete in this genome)]
Step 1: D-Fructose 6-phosphate <=> D-Mannose 6-phosphate. D-Mannose 6-phosphate <=> D-Fructose 6-phosphate (R00772, EC 5.3.1.8). Catalysed by mannose-6-phosphate isomerase: RAM_08095, RAM_41165.
Step 2: D-Mannose 6-phosphate <=> D-Mannose 1-phosphate (R01818, EC 5.4.2.8). Catalysed by phosphomannomutase: RAM_04620, manB (RAM_41180).
Step 3: D-Mannose 1-phosphate => GDP-mannose. GTP + D-Mannose 1-phosphate <=> Diphosphate + GDP-mannose (R00885, EC 2.7.7.13). Catalysed by mannose-1-phosphate guanylyltransferase: RAM_05170.

[Further reactions]
  GDP-mannose => GDP-4-dehydro-6-deoxy-D-mannose. GDP-mannose <=> GDP-4-dehydro-6-deoxy-D-mannose + H2O (R00888, EC 4.2.1.47). Catalysed by GDPmannose 4,6-dehydratase: RAM_00585.
  D-Fructose => D-Fructose 6-phosphate. ATP + D-Fructose <=> ADP + D-Fructose 6-phosphate (R00760, EC 2.7.1.4). Catalysed by fructokinase: RAM_43265.
  D-Fructose 6-phosphate => D-Fructose 1,6-bisphosphate. ATP + D-Fructose 6-phosphate <=> ADP + D-Fructose 1,6-bisphosphate (R00756, EC 2.7.1.11). Catalysed by ATP-dependent phosphofructokinase / diphosphate-dependent phosphofructokinase: RAM_12510.
  D-Fructose 1,6-bisphosphate => D-Fructose 6-phosphate. D-Fructose 1,6-bisphosphate + H2O <=> D-Fructose 6-phosphate + Orthophosphate (R00762, EC 3.1.3.11). Catalysed by fructose-1,6-bisphosphatase II: glpX (RAM_41410).
  D-Fructose 6-phosphate <=> D-Fructose 1,6-bisphosphate. Diphosphate + D-Fructose 6-phosphate <=> Orthophosphate + D-Fructose 1,6-bisphosphate (R00764, EC 2.7.1.90). Catalysed by ATP-dependent phosphofructokinase / diphosphate-dependent phosphofructokinase: RAM_12510.
  D-Fructose 1,6-bisphosphate <=> D-Glyceraldehyde 3-phosphate. D-Fructose 1,6-bisphosphate <=> Glycerone phosphate + D-Glyceraldehyde 3-phosphate (R01068, EC 4.1.2.13). Catalysed by fructose-bisphosphate aldolase, class II: RAM_19990, RAM_46720.
  D-Glyceraldehyde 3-phosphate <=> Glycerone phosphate (R01015, EC 5.3.1.1). Catalysed by triosephosphate isomerase (TIM): tpiA (RAM_14230).
  D-Fructose 1-phosphate <=> Glycerone phosphate + D-Glyceraldehyde (R02568, EC 4.1.2.13). Catalysed by fructose-bisphosphate aldolase, class II: RAM_19990, RAM_46720.
  D-Fructose 1-phosphate => D-Fructose 1,6-bisphosphate. ATP + D-Fructose 1-phosphate <=> ADP + D-Fructose 1,6-bisphosphate (R13203, EC 2.7.1.56). Catalysed by 1-phosphofructokinase: RAM_22920, RAM_40165.
  D-Fructose => D-Fructose 1-phosphate. Protein N(pi)-phospho-L-histidine + D-Fructose <=> Protein histidine + D-Fructose 1-phosphate (R03232, EC 2.7.1.202). Catalysed by fructose PTS system EIIA component: RAM_22915; fructose PTS system EIIBC or EIIC component: RAM_22910.
  D-Mannose => D-Mannose 6-phosphate. Protein N(pi)-phospho-L-histidine + D-Mannose <=> Protein histidine + D-Mannose 6-phosphate (R02630, EC 2.7.1.191). Catalysed by mannose PTS system EIIA component: RAM_06950.
  GDP-mannose => GDP-D-mannuronate. GDP-mannose + H2O + 2 NAD+ <=> GDP-D-mannuronate + 2 NADH + 2 H+ (R00880, EC 1.1.1.132). Catalysed by GDP-mannose 6-dehydrogenase: RAM_02805.
  1,4-beta-D-Mannan => D-Mannose. 1,4-beta-D-Mannan + (n-1) H2O <=> n D-Mannose (R01332, EC 3.2.1.78). Catalysed by mannan endo-1,4-beta-mannosidase: RAM_38105.
  L-Rhamnose <=> L-Rhamnulose (R02437, EC 5.3.1.14). Catalysed by L-rhamnose isomerase / sugar isomerase: RAM_23140.
  L-Rhamnulose => L-Rhamnulose 1-phosphate. ATP + L-Rhamnulose <=> ADP + L-Rhamnulose 1-phosphate (R03014, EC 2.7.1.5). Catalysed by rhamnulokinase: RAM_23155.
  D-Sorbitol <=> D-Fructose. D-Sorbitol + NAD+ <=> D-Fructose + NADH + H+ (R00875, EC 1.1.1.14). Catalysed by L-iditol 2-dehydrogenase: RAM_37145.
  alpha-D-Glucose <=> D-Fructose (R00878, EC 5.3.1.5). Catalysed by xylose isomerase: RAM_34755.
  D-Sorbitol => alpha-D-Glucose. D-Sorbitol + Oxygen <=> alpha-D-Glucose + Hydrogen peroxide (R11620, EC 1.1.3.41). Catalysed by alditol oxidase: RAM_22540.
  L-Fuculose 1-phosphate => (S)-Lactaldehyde + Glycerone phosphate. L-Fuculose 1-phosphate <=> Glycerone phosphate + (S)-Lactaldehyde (R02262, EC 4.1.2.17). Catalysed by L-fuculose-phosphate aldolase: RAM_17715, RAM_44605.
  D-Allose 6-phosphate <=> D-Allulose 6-phosphate (R09030, EC 5.3.1.6). Catalysed by ribose 5-phosphate isomerase B: RAM_34950.
  L-Fucose => L-Fucono-1,5-lactone. L-Fucose + NAD+ <=> L-Fucono-1,5-lactone + NADH + H+ (R08926, EC 1.1.1.122). Catalysed by D-threo-aldose 1-dehydrogenase: RAM_09345, RAM_15725.
  L-Fucono-1,5-lactone => L-Fuconate. L-Fucono-1,5-lactone + H2O <=> L-Fuconate (R10689, EC 3.1.1.120). Catalysed by L-fucono-1,5-lactonase: RAM_09350, RAM_15690.
  L-Fuconate => 2-Dehydro-3-deoxy-L-fuconate. L-Fuconate <=> 2-Dehydro-3-deoxy-L-fuconate + H2O (R03688, EC 4.2.1.68). Catalysed by L-fuconate dehydratase: RAM_09315, RAM_15700.

[Compounds on the reference map, across all species]
D-Fructose 6-phosphate; D-Fructose; GDP-mannose; Glycerone phosphate; D-Glyceraldehyde 3-phosphate; D-Mannose; (S)-Lactate; L-Sorbose; alpha-D-Glucose; D-Mannose 6-phosphate; GDP-L-fucose; D-Fructose 1,6-bisphosphate; Mannitol; (S)-Lactaldehyde; Mannan; L-Rhamnose; D-Glyceraldehyde; D-Mannose 1-phosphate; D-Mannitol 1-phosphate; beta-D-Fructose 2,6-bisphosphate; D-Sorbitol; L-Rhamnulose; GDP-D-mannuronate; L-Fucose; D-Fructose 1-phosphate; Sorbitol 6-phosphate; L-Fuculose 1-phosphate; L-Rhamnulose 1-phosphate; GDP-4-dehydro-6-deoxy-D-mannose; Fructan; D-Allose; L-Fuconate; L-Fuculose; (Alginate)n; L-Rhamnonate; L-Rhamnofuranose; 1,4-beta-D-Mannan; Sorbose 1-phosphate; D-Allose 6-phosphate; GDP-6-deoxy-D-talose; L-Fucose 1-phosphate; L-Rhamnono-1,4-lactone; GDP-6-deoxy-D-mannose; beta-D-Fructose 2-phosphate; 2-Dehydro-3-deoxy-L-fuconate; 2-Dehydro-3-deoxy-L-rhamnonate; (beta-D-Mannuronate)n; Oligouronide with 4-deoxy-alpha-L-erythro-hex-4-enopyranuronosyl group; ADP-mannose; 2-(alpha-D-Mannosyl)-3-phosphoglycerate; 2-O-(alpha-D-Mannosyl)-D-glycerate; L-Fucono-1,5-lactone; D-Allulose 6-phosphate; 2,4-Diketo-3-deoxy-L-fuconate; beta-L-Fucopyranose

[Modules complete in this genome]
  GDP-Man biosynthesis, Fru-6P => GDP-Man (M01000)

[Related pathways]
  Glycolysis / Gluconeogenesis; Galactose metabolism; Ascorbate and aldarate metabolism; Amino sugar and nucleotide sugar metabolism; Pyruvate metabolism
